Tetrahydrofolate biosynthesis in Hydrococcus rivularis NIES-593

Class: Cofactor biosynthesis. Proteins placed by automatic annotation (unreviewed entries).

Sub-pathway: 2-amino-4-hydroxy-6-hydroxymethyl-7,8-dihydropteridine diphosphate from 7,8-dihydroneopterin triphosphate
Step 3 of 4: dihydroneopterin aldolase (EC 4.1.2.25). Genes: NIES593_12320 (A0A1U7HG48)
  7,8-dihydroneopterin = 6-hydroxymethyl-7,8-dihydropterin + glycolaldehyde [RHEA:10540]
Step 4 of 4: 2-amino-4-hydroxy-6-hydroxymethyldihydropteridine diphosphokinase (EC 2.7.6.3). Genes: NIES593_10680 (A0A1U7HIC3)
  6-hydroxymethyl-7,8-dihydropterin + ATP = (7,8-dihydropterin-6-yl)methyl diphosphate + AMP + H(+) [RHEA:11412]

Sub-pathway: 7,8-dihydrofolate from 2-amino-4-hydroxy-6-hydroxymethyl-7,8-dihydropteridine diphosphate and 4-aminobenzoate
Step 1 of 2: dihydropteroate synthase (EC 2.5.1.15). Genes: NIES593_16270 (A0A1U7HC42)
  (7,8-dihydropterin-6-yl)methyl diphosphate + 4-aminobenzoate = 7,8-dihydropteroate + diphosphate [RHEA:19949]
